Fatty acid biosynthesis in Enhygromyxa salina

Class: Lipid metabolism. Proteins placed by automatic annotation (unreviewed entries).

Member: beta-ketoacyl-[acyl-carrier-protein] synthase III (EC 2.3.1.180). Genes: fabH_1 (ENSA5_27470, A0A2S9Y7I4)
  malonyl-[ACP] + acetyl-CoA + H(+) = 3-oxobutanoyl-[ACP] + CO2 + CoA [RHEA:12080]
Member: beta-ketoacyl-[acyl-carrier-protein] synthase I (EC 2.3.1.41); beta-ketoacyl-[acyl-carrier-protein] synthase II (EC 2.3.1.179). Genes: fabF_5 (ENSA5_63550, A0A2S9XCG8)
  a fatty acyl-[ACP] + malonyl-[ACP] + H(+) = a 3-oxoacyl-[ACP] + holo-[ACP] + CO2 [RHEA:22836]
  (9Z)-hexadecenoyl-[ACP] + malonyl-[ACP] + H(+) = 3-oxo-(11Z)-octadecenoyl-[ACP] + holo-[ACP] + CO2 [RHEA:55040]
Other members. Genes: ppsA_6 (ENSA5_62350, A0A2S9XCV4), acpP_2 (ENSA5_63540, A0A2S9XCZ7), accB_1 (ENSA5_02760, A0A2S9YJX3)
